miR-15/16/195/497 (seed AGCAGCA)
Canis lupus familiaris, TargetScanHuman 8.0

Members: cfa-miR-15a UAGCAGCACAUAAUGGUUUGU; cfa-miR-15b UAGCAGCACAUCAUGGUUUA; cfa-miR-16 UAGCAGCACGUAAAUAUUGGCG; cfa-miR-195 UAGCAGCACAGAAAUAUUGGCA; cfa-miR-497 CAGCAGCACACUGUGGUUUGU

Method: default predictions from seed matches in 3' UTRs; a lower score predicts stronger repression; sites lie in this species' sequence aligned to the human 3' UTR, and genes are matched by the human symbol

Cumulative weighted context++ score -0.4 or lower (269):
AC068987.1 ACTR2 ACVR2B ADAMTS5 ADRB2 AGO4 AK4 AKT3 AMER1 ANO3 APLN ARFGAP2 ARL2 ARL3 ARMC12 ARPP19 ARRDC4 ASH1L ASPNAT ATP1B4 ATXN1L ATXN2 AXIN2 BCL2L2 BTF3
BTG2 BTLA BTRC BZW1 C16orf72 C17orf59 C1orf21 C1QL3 C2orf42 C2orf68 C4orf26 CACUL1 CAPZA2 CARM1 CBLC CBX2 CCDC28A CCND1 CCND2 CCNE1 CCNT2 CCNYL1 CD28 CDC27 CDC37L1
CDCA4 CDK17 CHAC1 CHEK1 CLCN4 CLDN12 CNOT6L CPEB2 CRK CRKL DAGLA DCP1A DCP2 DCTD DDR1 DESI1 DLL1 DMTF1 DNAJB2 DOLPP1 DPY19L4 DRP2 DYRK1B ECEL1 EDA
ELL ELL2 EMC4 ENTPD7 EXOC3L2 EYA1 FAM110C FAM133B FAM91A1 FBXW7 FCRLA FERMT2 FGF18 FGF2 FGF7 FNTA FP15737 G0S2 GABARAPL1 GAREM GATA4 GLS2 GNAI3 GORASP2 GPR63
GSKIP GSTCD HELZ HIGD1A HMGA2 HOXA10 HSPA4L HSPE1 HSPE1-MOB4 HTR4 IHH IKBKB IL2RB IL7R ISLR KCNJ2 KCNN4 KCTD4 KDSR KIF1B KIF21A KIF23 KLHL18 KLLN KRT85
KRTAP4-4 LIMS1 LOC119868757 LOC611401 LRIG2 LRRC58 LSM11 LUZP1 MAFK MAMSTR MAP2K1 MAPK8 MED26 MEOX2 MIF4GD MIGA1 MIPOL1 MMS19 MOB3B MPZL3 MTMR11 MYB MYBL1 MYT1L N4BP1
NDUFB10 NEK10 NF1 NFRKB NMNAT1 NUDT4 OMG PAFAH1B1 PAG1 PAPPA PARD6B PDCD4 PDK4 PELI3 PEX13 PHF19 PHLDA3 PID1 PIM1 PIP4P1 PIP4P2 PLA2G15 PLAG1 PLEKHA1 PLPBP
PNPLA6 POLR3D POLR3F PPAP2A PPM1E PRKCD PTPN3 PURA QKI RAB30 RAB9A RASGEF1B RBCK1 RBM6 RBMS1 RECK RFX3 RNF10 RNF138 RNF144B RNF217 RNF24 RPL14 RPS6KA3 RRM1
RSPO3 RUBCNL RUNX1T1 SALL4 SCN8A SCOC SELENOI SEPTIN2 SETD3 SGK1 SH3GL2 SHOC2 SLA2 SLC2A14 SLC2A3 SLC35G1 SLC7A2 SLC9A6 SLC9A8 SLIT2 SMAD7 SMYD5 SNAP25 SNTB2 SNX16
SOCS6 SPRY3 SRPRA ST8SIA3 SUMO3 SYS1 SYT3 TACC1 TBPL1 TFAP2D TGIF2 TLK1 TMEM100 TMEM161B TMEM189-UBE2V1 TMEM33 TMEM74B TNFSF13B TNRC6B TOGARAM1 TRADD TRMT112 TTC14 UBE2V1 UBE4B
UBFD1 UHMK1 UNC80 USP25 VAPB VEGFA WBP11 WEE1 WIPI2 WNT3A WNT7A YWHAH ZBTB34 ZBTB44 ZBTB46 ZMAT3 ZMYM2 ZNF622 ZNF697

Score from -0.4 to -0.2 (647):
MAP3K3 YTHDC1 FSTL1 LIPE FAM135A GGA2 ATP7A ACVR2A SIPA1L2 DIXDC1 RP6-24A23.6 CLOCK MAP7 ENTREP2 EIF3A DYNC1I1 MARCHF5 SPAG7 MICALCL ZNF275 ARHGAP5 PLAGL1 MIOS PIK3IP1 CDC42SE2
AKIRIN1 SRSF10 THUMPD1 PPM1H SSR1 CXCL10 SLC12A2 IGF2R CDK8 CSDE1 RASEF FSD1 SESN1 FAT4 GCC2 SLC39A9 WNT10B ERLIN2 AIFM1 NF2 SYNJ1 CARD10 B4GALNT3 SMIM13 FADS6
CD163 FURIN ADAMTS18 FAM171A2 SVEP1 RASSF8 RAP2C SENP5 FZD6 ZCCHC2 FKRP NPEPPS ISOC1 FBXL20 CALCR NAA15 XPO4 DCUN1D1 CBFA2T3 SRSF11 DLST GABPA CDK5R1 HK2 XPR1
LARP1B KLHL26 POLR1A PRPH2 EIF4E KCNQ5 ZBTB43 PAFAH1B2 NACAD DLL4 BACH2 DRC5 TMEM178B CAPN6 PLCD1 LAMC1 USP14 TMED8 COBLL1 RHOU PPP6C ENAH IL17RE HAS2 ACACB
SNCG PRSS12 RAB11FIP2 EZH1 ANKS1A LOC489516 CAMSAP1 PPM1A CENPBD1 PCMT1 FICD PTPN4 CCDC178 PCDH17 CYB561D1 ARHGDIA AGO3 USP19 TNFAIP2 MDN1 VAT1 KPNA4 POU2F1 SLC22A17 SUCO
MBD1 ZNF367 LPP RSBN1 TAF7L DCUN1D4 UBE2W PCDHA4 ZKSCAN1 C20orf112 SPTLC1 SYTL2 MPHOSPH9 RAB3D FOSL2 AVL9 SOS2 CAPRIN1 SIK1 GJA9 DDX39A GHR CC2D1B CDC42EP2 SHROOM4
NAPG ARL5B USP44 FZD4 PCDHA12 KIF5C SYNDIG1 CRISPLD2 PNRC2 ASB7 TMCC1 AMOTL1 SLC36A1 RAB4B PTPRD MAFA TVP23B TBC1D19 CACNA2D1 PDPR DNAJA2 POM121C CTDSPL NPAS3 AEBP2
SPRY4 LMAN2L PLEKHA5 ZNF423 CFAP73 DNAJB4 CPD KIF5A ETV3 CASKIN1 IGF1R ITGA10 CYB561 RIC8A PDIA6 NBR1 COPS2 CDC23 RBM12 NCOR2 GOLGA1 NBEAL1 TMEM170B HMGXB4 CINP
LRP1B LOC106557476 AL163636.6 NOTCH2 VPS37C RNF125 UBL3 KIAA1549 ZSWIM3 EDAR LURAP1 SOBP MLF2 ZC3H6 ARPP21 IST1 RIPOR2 PCDHAC2 RTL3 BCL2 RORA HSPG2 CRIM1 IPO7 RAB9B
P2RX6 SYDE2 NCS1 AMOT SDF2 CBX4 RNF111 RETREG3 ZNF362 PCDHA10 USP6NL PCDHA6 SEH1L USP42 SGTB FRY RGPD6 HECTD1 UBAP1 TMEM121B DYNLL2 RTN4 SCN3A PRR15L TMC7
TBC1D20 TAF15 EIF4B EXOC5 CDC14A NDOR1 STX17 E2F7 CHORDC1 SERBP1 SLC7A1 PLXNC1 TAB3 CNTNAP1 ADAMTSL3 IRF2BPL SALL3 EXTL3 GAN GATAD2A GYLTL1B NRP2 SCN4B CNIH2 DPF2
DHTKD1 RP11-73M18.2 SOWAHC SETD1B BPTF BDNF FOSL1 ABTB2 MLK4 RRAGA PEX19 GPSM3 SINHCAF FRYL FHIP2A ATP5MC1 PSKH1 PHLPP2 ATXN7L1 SOX5 DERL3 LOC478037 SLC24A3 GADD45G KBTBD2
FYRD1 PRKAB2 RAF1 MT1G NRBP1 LRIG1 C20orf27 BTAF1 LRP6 CREBRF PHF13 TCAIM WNT2B ATG9A USP3 GCNT4 INPP5J PTGIR EED PPFIA2 RSF1 RHOBTB2 PCDHA9 EFNB2 TXN2
MTFR1L KMT2D MYLK4 TENT2 CEP85 CCDC64 RREB1 PPP2R5C BAG5 ESRP1 KRTAP17-1 PHACTR2 BICD1 USP7 GIGYF1 HNRNPA1 NUAK2 TRUB1 TRIM29 GABBR1 LRCH3 RTL9 TRANK1 C20orf194 OSBPL7
ZHX1 TUT7 B4GALT1 CEP85L SLC35A4 RAB35 KREMEN2 AMMECR1L CMPK1 DCAF7 SLC6A11 INSR ZDHHC14 BHLHE41 PSAT1 PCDHA8 EPHA1 ASPH KCTD8 PCDHA3 DTX4 TADA2B LPPR4 PTHLH ATXN7L3
PPT2 RORB FAM199X ARHGAP18 MSL1 CHD6 LHX1 KIF3B LATS2 PBX3 BACE1 SH3BGRL2 CRACR2B KLHDC8B C11orf68 SORT1 IRS1 GAS2L3 PRRC2C PRPF38A TSPAN5 RYBP CDV3 MRAP2 EN2
TMEM255A HOXC8 CD2AP PDPK1 KLHL15 RELN SOCS5 LOC475707 COP1 ZC2HC1A SCN2A PTPRJ RS1 SPOCK3 SLC10A7 PHF20 TCTA ARHGDIB RANBP3 STRADB ADORA2A SLITRK6 KCNE4 TMUB2 CCNJL
GPATCH8 PTGR3 RARB NXPH1 PAM YAP1 UQCC1 CD164 TFRC SLITRK1 APLNR WIF1 LTBP4 RAD23B PAX2 RET ACSL6 ZBTB10 ATP2B2 BSDC1 SAMD4A MN1 CRTC3 ACSBG1 ZBTB33
CPEB3 RASSF4 ADO KLHDC10 PI4K2B RBBP6 OTUD7B NKD1 HDGF XPO7 TERT MAP4 PTCH1 TMEM87B TLCD3B CHPT1 STK33 ITGA2 KCNA1 STK38 TFCP2L1 NFATC3 SYT4 ZBTB39 RICTOR
AC174470.1 ZNF592 TSC22D2 FLT3 MBNL2 SKI UCP2 XKR8 HIP1 RBM24 LIN28B SGMS2 JPH1 SMPD1 VTI1B RAPGEF2 SKOR1 G2E3 FBXO33 MNT CDAN1 SIDT2 AGAP2-AS1 NSG1 ZNF609
BMPR1A HMBOX1 PCDHAC1 TSPYL2 LRRC32 DPP8 LOC119863909 CDC25A HMGA1 GALNT7 SNRK CHD7 AOC1 OCRL SEMA3D APP XKR4 SYNRG OTX1 ARL10 ANKRD13B RFTN1 SH2D2A KANK1 DIAPH2
HSDL1 AVPR2 WDTC1 COL24A1 FNBP1L CERT1 JARID2 ESRRA WDR82 SEL1L3 TMEM135 ITPRIPL2 MIB1 VAMP1 ZNF449 PLEKHH2 PMM1 TPT1 FKBP1A IL1RAPL1 YWHAQ EGLN1 HIPK2 TLL1 PPP1R11
TGFBR3 EPHA7 C11orf24 PRDM4 IRF2BP1 ZFX TBX21 SEMA6D SRP72 LITAF NCKAP1L COL12A1 TLCD2 ANKRD34A PCDHA7 EIF2B5 ANKIB1 PCDHA1 CSF1 CCND3 SMURF2 SPRYD3 HIPK3 GRM7 ABL2
TSC22D3 SIAH1 PLEKHH1 WWP1 SLC25A37 SLC15A4 TRABD2B LRRN3 PDIK1L SEC24A MINDY2 AP2A1 ZNF654 VTA1 C8orf58 VAMP7 VPS4A NPFFR1 LCOR ARIH1 CYP26B1 NOS1 BCL7A YPEL2 PIK3R1
PDCD6IP EDNRA WAPL ADGRA2 EGLN2 MTMR3 CASK AC013269.5 E2F3 TPD52L3 MT2A PNISR FAM81A CEP55 LURAP1L HTR2A VMA21 SALL1 BFAR CASR PDAP1 NFATC2 GNAQ PCDHA11 PVRL1
MKNK1 CCDC85C ATXN7L3B RFLNB SLC39A10 CREBL2 PLEKHG1 ANLN CALU SCN1A ADNP2 B4GALT5 TXNRD1 WNT4 ZBTB16 ARMCX2 TFCP2 LRRK1 CNTNAP5 PEX5 TMEM248 ZCCHC3

Score weaker than -0.2, or not scored (565):
A1CF, ABCA12, ABCF3, ABCG4, ABI2, AC005003.1, ACOX1, ACSL4, ACTR1A, ADAMTS13, ADAP1, ADGRL1, ADGRL2, ADORA1, AFF4, AGO1, AGPAT3, AGPS, AHCYL2, AKAP11, AKT2, AL391421.1, ALKBH6, ALX4, AMIGO1,
AMMECR1, AMOTL2, ANGEL1, ANK3, ANXA11, AP1B1, AREL1, ARF3, ARHGAP17, ARHGAP20, ARHGAP26, ARHGAP35, ARHGEF39, ARMC5, ARMC8, ASF1A, ATF6, ATF7IP2, ATG13, ATG14, ATP13A3, ATP6V1A, ATP6V1B2, ATXN7L2, B3GALT1,
B3GAT2, BAZ2A, BCL11B, BCL9L, BEST4, BRI3BP, BTN1A1, C12orf49, C15orf61, C16orf52, C17orf85, C2orf72, C4orf32, C5orf51, C9orf69, CAB39, CACNB1, CACNG2, CADM1, CALM1, CAMKV, CAPNS1, CAST, CBX5, CBX6,
CCAR1, CCDC6, CCDC88C, CCN4, CCNQ, CCNT1, CDC6, CDK4, CDK6, CDKN2B, CDS2, CDX2, CERS1, CGNL1, CHD2, CHD5, CHD9, CHIC1, CHRNE, CLASP1, CLCN3, CLCN5, CLDN2, CLPB, CLSPN,
CLUH, CMC1, CNKSR2, CNN1, CNNM2, CNTROB, COG3, COLGALT2, COPS7B, CSMD1, CTC-432M15.3, CTDSP2, CTH, CTIF, CTNNBL1, CUL2, CX3CL1, CYB5R4, CYLD, DAB1, DACH1, DCAF10, DCAF5, DCAF8, DDX3X,
DDX52, DEDD, DENND2C, DENND4A, DGKE, DHDDS, DICER1, DNAAF19, DNAJC16, DSEL, DST, DUSP7, DYNC1LI2, DYRK2, DZIP1, ECHDC2, EIF2S1, EIF4G1, EIF4H, EIF5A, EIF5A2, ELK4, ELOVL6, ENTPD5, ENTREP3,
EPB41L1, EPB41L4B, EPC1, ERBB4, ERC1, ERC2, ESF1, ESR2, ESRRG, ETNK1, ETS1, ETV1, EVI5, EYA4, FAF1, FANCB, FASN, FASTK, FAT3, FBXO10, FBXO21, FCHSD2, FGF1, FGF9, FGFR1,
FHDC1, FHIP2B, FKBP5, FMNL3, FNDC3B, FNIP2, FOXO1, FOXP2, FPGS, FRS2, FUBP1, GALNT13, GBA2, GDI2, GDPD5, GIT1, GLUD1, GMPPB, GNA13, GOLT1B, GPC6, GPN2, GPR153, GPR174, GRAMD2A,
GRAMD2B, GRIN1, GRK5, GSE1, GSK3B, HCFC2, HCN1, HECTD4, HMGCR, HNRNPA2B1, HOXA3, HOXB4, HOXC11, HOXD1, HPCAL4, HPSE, IGF1, IGFBPL1, ING2, IP6K1, IPO9, IPPK, ISM2, JADE2, JMJD1C,
JOSD1, KAZN, KCNAB1, KCNC2, KCNC4, KCNK10, KCNK15, KCNK7, KCTD1, KDR, KHNYN, KIAA0226, KIAA0586, KLC2, KLF7, KMT2A, KMT2C, KPNA1, KPNA3, KPNA5, KRAS, KRT80, LAMTOR3, LHFPL4, LHPP,
LHX4, LIN7A, LIX1L, LLGL2, LMAN2, LNPEP, LOC119868751, LOC487079, LONRF3, LRP2, LRRFIP2, LSM14B, LTB, LTBP2, MALSU1, MAP2K3, MAP2K6, MAP3K4, MAP3K9, MAPK1IP1L, MARCHF9, MBTPS2, MCL1, MED1, METTL21B,
MFSD2A, MFSD6, MGAT4A, MIDEAS, MIEF1, MIGA2, MINK1, MLLT6, MMAB, MMP24, MOCS1, MON1B, MORC2, MRAS, MTCH2, MTMR12, MTMR4, MYEF2, MYLK, MYO1A, MYO1C, MYO5A, MYPN, NAA25, NAV1,
NCKIPSD, NEBL, NEK9, NFAM1, NFE2L1, NFIC, NISCH, NLE1, NLGN1, NLRP1, NMNAT2, NPR3, NPY4R, NRARP, NUAK1, NUCKS1, NUDT5, NUFIP2, NUP37, NUP50, NXF1, NYNRIN, OGT, OIP5, OTOGL,
OTUD4, OXA1L, P2RY2, PABIR2, PAK2, PAK7, PAPPA2, PCDH1, PCDHB16, PCGF5, PCM1, PCP4L1, PCSK5, PDE3A, PDHB, PDLIM5, PDZD8, PELP1, PGM2L1, PHC3, PHF21A, PHIP, PI4K2A, PI4KB, PIAS2,
PIEZO1, PIK3C2A, PIP4K2C, PISD, PITPNA, PKDCC, PLXNA1, PLXNA2, PLXNB1, PODXL, POU3F2, PPAN-P2RY11, PPFIA3, PPIF, PPIG, PPIL4, PPM1D, PPM1K, PPM1L, PPP2R1A, PPP2R2D, PRELP, PRKG1, PRR11, PSME3,
PTGFR, PTPRM, PURB, RAB10, RAB11FIP1, RAB1B, RAB37, RAPGEF1, RAPGEF6, RASSF5, RASSF6, RBM23, RBPJ, RCOR3, RETREG2, RGMA, RGP1, RGPD4, RGPD8, RIC1, RIMKLB, RIMS3, RLIM, RMND5B, RNF152,
RNF213, RNF43, ROCK1, ROCK2, ROR1, RP11-192H23.4, RPRD2, RPS6KA6, RUFY3, RUNX1, SAMD10, SAR1B, SBNO1, SCAI, SEC31B, SEMA3A, SEMA5B, SESN2, SESTD1, SETD6, SF3A1, SFXN2, SH3BP5, SH3PXD2A, SHCBP1,
SHROOM3, SIT1, SIX5, SLC10A6, SLC20A2, SLC22A23, SLC23A3, SLC25A29, SLC38A7, SLC4A4, SLC4A7, SLC4A8, SLC5A3, SLC6A4, SLC9A7, SMAD2, SMAD5, SMURF1, SNIP1, SNX1, SNX33, SOWAHB, SOX6, SPEN, SPRED1,
SPSB4, SPTBN2, SRCAP, SREK1, SRGAP1, SRPK1, SSR2, SSTR3, STAG1, STK32A, STK40, STOX2, STRBP, STX4, STXBP1, STXBP3, STXBP5, STYX, SUPT16H, SUSD1, SUZ12, SV2B, SYDE1, SYPL1, SZT2,
TAOK1, TBC1D4, TBC1D9, TBL1XR1, TCF3, TENM3, TET3, TLE4, TLN2, TM7SF3, TMEM38A, TMEM87A, TMPPE, TNIK, TNMD, TNPO1, TOMM20, TP53INP1, TPCN1, TRAF3, TRAK1, TRAM1, TRIM67, TRIM72, TRIP10,
TRIP11, TRPM3, TSPAN9, TTL, TUBA4A, TXLNG, TXNDC17, TYRO3, U2SURP, UBE2B, UBE2J1, UBE2K, UBE2Q1, UBE2R2, UBE4A, UBL7, UBN2, UBR3, UBR4, UBTD2, UBXN10, UNC13A, UNC5B, USP12, USP15,
USP31, VAMP8, VAV2, VEZT, VOPP1, VPS13B, VTI1A, VWA1, WASL, WDR47, WNK3, WSB2, WWC1, XYLT1, YIPF6, YOD1, ZBTB20, ZBTB37, ZBTB9, ZC3H12B, ZER1, ZFHX3, ZFHX4, ZHX3, ZMYM4,
ZNF397, ZNF398, ZNF436, ZNF469, ZNF48, ZNF518B, ZNF532, ZNF629, ZNF639, ZNF687, ZNF704, ZNF831, ZNRF2, ZNRF3, ZYX
